Coenzyme metabolism > tetrapyrrole biosynthesis > 5-aminolevulinic acid formation > glutamyl-tRNA reductase activity > regulatory factor (FLU)
Lotus japonicus, MapMan bin assignment (MapMan store resource 543)

Identifier: 7.12.1.2.2
Parent bin: Coenzyme metabolism > tetrapyrrole biosynthesis > 5-aminolevulinic acid formation > glutamyl-tRNA reductase activity

Genes assigned to this bin (1):
- lotjagi3g1v0411600
